MapMan bin: Cell wall organisation > hemicellulose > xyloglucan > biosynthesis > 1,2-alpha-fucosyltransferase (FUT)
Species: Acer truncatum
Database: MapMan bin assignment (PLAZA 5.0)
Identifier: 21.2.1.1.4
Parent bin: Cell wall organisation > hemicellulose > xyloglucan > biosynthesis

Genes assigned to this bin (2):
- Atru.chr11.1607
- Atru.chr11.1739
